Organism: Malus domestica

Inferred computationally, by protein orthology, from the curated rice pathway; names of forms and residue numbers follow that pathway's proteins.

Steps (the source gives no order; links and order are inferred where one step's product is used by another):

1. (1->4)-beta-D-xylan [Golgi lumen]->(1->4)-beta-D-xylan (n+1) [Golgi lumen]
(1->4)-beta-D-xylan + UDP-Xyl -> (1->4)-beta-D-xylan (n+1) + UDP
Compartment: Golgi lumen
Enzyme or catalyst: glycotransferase family GT43, 1,4-beta-D-xylan synthase activity (EC 2.4.2.24)
Where:
  UDP-Xyl = UDP-alpha-D-xylose(2-)
  (1->4)-beta-D-xylan (n+1) = (1->4)-beta-D-xylan
  glycotransferase family GT43 = any of Homologues of Glycosyltranferase family GT43 OsGT43H (LOC_Os04 g01280), LOC103441167, Homologues of glycosyltransferase family GT43 OsGT43A (LOC_Os05 g03174)
  Homologues of Glycosyltranferase family GT43 OsGT43H (LOC_Os04 g01280) = any of LOC103406148, LOC103416248
  Homologues of glycosyltransferase family GT43 OsGT43A (LOC_Os05 g03174) = any of LOC103413708, LOC103433265
Next: step 2

2. (1->4)-beta-D-xylan (n+1) [Golgi lumen]->glucuronoxylan [Golgi lumen]
(1->4)-beta-D-xylan (n+1) + UDP-GlcA -> glucuronoxylan + UDP
Compartment: Golgi lumen
Enzyme or catalyst: Homologues of GUX2 like (LOC_Os03g08600), glucuronoxylan glucuronosyltransferase activity
Where:
  UDP-GlcA = UDP-alpha-D-glucuronate(3-)
  Homologues of GUX2 like (LOC_Os03g08600) = any of LOC103410177, LOC103439229, LOC103424686

Genes (8): LOC103406148, LOC103410177, LOC103413708, LOC103416248, LOC103424686, LOC103433265, LOC103439229, LOC103441167

Pathway: Xylan biosynthesis
Plant Reactome R-MDO-5654909; GO: xylan biosynthetic process (GO:0045492)

Parent pathway: Carbohydrate metabolism